Staphyloxanthin biosynthesis in Salinicoccus kekensis

Class: Carotenoid biosynthesis. Proteins placed by automatic annotation (unreviewed entries).

Sub-pathway: staphyloxanthin from farnesyl diphosphate
Step 1 of 5: 4,4'-diapophytoene synthase (EC 2.5.1.96). Genes: SAMN05878391_1396 (A0A285UIK4)
  2 (2E,6E)-farnesyl diphosphate = 15-cis-4,4'-diapophytoene + 2 diphosphate [RHEA:31547]

Not placed at a step:
Other members. Genes: SAMN05878391_1757 (A0A285ULQ1)
